Enzyme: Mark2
Organism: Mus musculus (translated from human by orthology)
Modification: phosphorylation

Substrates and sites (the sources may list a subunit or partner of the modifying enzyme):
Arhgef2: Ser143 [PhosphoSite]; Ser172 [PhosphoSite]; Ser885 [SIGNOR; PMID 22072711]; Ser885 [HPRD, PhosphoSite, REACH, SIGNOR, phosphoELM; PMID 22072711]; Ser959 [SIGNOR; PMID 22072711]; Ser959 [HPRD, PhosphoSite, REACH, RLIMS-P, SIGNOR; PMID 22072711]
Baiap2: Ser366 [HPRD, PhosphoSite, REACH, SIGNOR, Sparser, phosphoELM; PMID 21282462]; Ser367 [SIGNOR; PMID 21282462]; Ser367 [HPRD, PhosphoSite, REACH, SIGNOR, Sparser, phosphoELM; PMID 21282462]
Camsap1: Ser1464 [PhosphoSite]
Crtc2: Ser171 [PhosphoSite]; Ser275 [dbPTM; PMID 18626018]; Ser275 [PhosphoSite]; Ser307 [PhosphoSite]
Dlg4: Ser561 [PhosphoSite]
Eif2s1: Ser52 [PhosphoSite, Sparser; PMID 33705388]
Fez1: Ser58 [PhosphoSite, REACH; PMID 28930676]
Hdac4: Ser245 [HPRD, PhosphoSite, phosphoELM]
Hdac5: Ser250 [PhosphoSite]
Hdac7: Ser155 [PhosphoSite, SIGNOR, Sparser; PMID 16980613, 32818796]; Ser178 [SIGNOR; PMID 16980613]; Ser178 [PhosphoSite, SIGNOR, Sparser; PMID 16980613, 32818796]; Ser196 [HPRD, PhosphoSite, phosphoELM]
Kcnk18: Ser274 [PhosphoSite]; Ser276 [PhosphoSite]; Ser279 [PhosphoSite]
Kif13b: Ser1380 [PhosphoSite, REACH, SIGNOR, Sparser, dbPTM; PMID 20194617, 24244223]; Ser1409 [PhosphoSite, REACH, SIGNOR, Sparser, dbPTM; PMID 20194617, 24244223, 17525332, 19690332]
Kifap3: Ser60 [PhosphoSite]
Ksr1: Ser392 [SIGNOR; PMID 22206009]; Ser392 [REACH, SIGNOR, Sparser; PMID 22206009, 31481497]
Map4: Ser914 [HPRD, PhosphoSite, phosphoELM]; Ser1046 [HPRD, PhosphoSite, phosphoELM]
Mapt: Ser554 [NCI-PID, PhosphoSite, REACH, Sparser; PMID 17573348, 20067632, 21629754, 22952452, 24860424, 28066266, 30287790, 7706316]; Ser554 [PhosphoSite]; Ser585 [PhosphoSite]; Ser616 [PhosphoSite]; Ser648 [PhosphoSite, SIGNOR; PMID 10090741]
Mark2: Ser400 [PhosphoSite]
Pard3: Ser144 [HPRD, PhosphoSite, phosphoELM]; Ser869 [SIGNOR; PMID 22883624]; Ser869 [HPRD, PhosphoSite, SIGNOR, phosphoELM; PMID 22883624]
Rab11fip1: Ser236 [PhosphoSite, SIGNOR; PMID 28396819]
Rab11fip2: Ser227 [PhosphoSite, REACH, SIGNOR, Sparser, dbPTM; PMID 16775013, 21143914, 22553350, 26792722]
Rnf41: Ser254 [PhosphoSite, REACH, RLIMS-P; PMID 24259665]
Tnk1: Ser498 [SIGNOR; PMID 34504101]
Utrn: Ser1258 [PhosphoSite, REACH, RLIMS-P, SIGNOR; PMID 19945424]